# Benzoate degradation - Serratia odorifera
KEGG pathway sof00362
Organism: Serratia odorifera (Prokaryotes > Bacteria > Enterobacteria > Serratia)
Genes are placed on KEGG's reference pathway by orthology. The organism may not use every step.
Class: Metabolism > Xenobiotics biodegradation and metabolism

## Reactions
  Cyclohexane-1-carboxylate => trans-4-Hydroxycyclohexanecarboxylate. Cyclohexane-1-carboxylate + 2 Reduced ferredoxin + Oxygen + 2 H+ <=> trans-4-Hydroxycyclohexanecarboxylate + 2 Oxidized ferredoxin + H2O (R13327, EC 1.14.15.40). Catalysed by 3-phenylpropionate/trans-cinnamate dioxygenase ferredoxin reductase component: hcaD (NCTC11214_02663); ferredoxin, 2Fe-2S: fdx (NCTC11214_03035).
  2-Hydroxymuconate <=> gamma-Oxalocrotonate (R03966, EC 5.3.2.6). Catalysed by 4-oxalocrotonate tautomerase: NCTC11214_00525.
  3-Oxoadipyl-CoA => Succinyl-CoA + Acetyl-CoA. Succinyl-CoA + Acetyl-CoA <=> CoA + 3-Oxoadipyl-CoA (R00829, EC 2.3.1.16). Catalysed by acetyl-CoA acyltransferase: fadA (NCTC11214_02056), fadI (NCTC11214_03296).
  2-Carboxy-2,5-dihydro-5-oxofuran-2-acetate <=> 2-Oxo-2,3-dihydrofuran-5-acetate. 2-Carboxy-2,5-dihydro-5-oxofuran-2-acetate <=> 2-Oxo-2,3-dihydrofuran-5-acetate + CO2 (R03470, EC 4.1.1.44). Catalysed by 4-carboxymuconolactone decarboxylase: NCTC11214_05462.
  3-Hydroxypimeloyl-CoA => 3-Oxopimeloyl-CoA. 3-Hydroxypimeloyl-CoA + NAD+ <=> 3-Oxopimeloyl-CoA + NADH + H+ (R05305, EC 1.1.1.35). Catalysed by 3-hydroxyacyl-CoA dehydrogenase / enoyl-CoA hydratase / 3-hydroxybutyryl-CoA epimerase: fadJ (NCTC11214_03297); 3-hydroxyacyl-CoA dehydrogenase / enoyl-CoA hydratase / 3-hydroxybutyryl-CoA epimerase / enoyl-CoA isomerase: fadB_2 (NCTC11214_02057).
  3-Oxopimeloyl-CoA => Glutaryl-CoA. 3-Oxopimeloyl-CoA + CoA <=> Glutaryl-CoA + Acetyl-CoA (R05586, EC 2.3.1.16). Catalysed by acetyl-CoA acyltransferase: fadA, fadI.
  Crotonoyl-CoA => (S)-3-Hydroxybutanoyl-CoA. (S)-3-Hydroxybutanoyl-CoA <=> Crotonoyl-CoA + H2O (R03026, EC 4.2.1.17). Catalysed by enoyl-CoA hydratase: echA8 (NCTC11214_03719); 3-hydroxyacyl-CoA dehydrogenase / enoyl-CoA hydratase / 3-hydroxybutyryl-CoA epimerase: fadJ; 3-hydroxyacyl-CoA dehydrogenase / enoyl-CoA hydratase / 3-hydroxybutyryl-CoA epimerase / enoyl-CoA isomerase: fadB_2.
  (S)-3-Hydroxybutanoyl-CoA => Acetoacetyl-CoA. (S)-3-Hydroxybutanoyl-CoA + NADP+ <=> Acetoacetyl-CoA + NADPH + H+ (R01976, EC 1.1.1.157). Catalysed by 3-hydroxybutyryl-CoA dehydrogenase: paaH_1 (NCTC11214_03715).
  Acetoacetyl-CoA => Acetyl-CoA. 2 Acetyl-CoA <=> CoA + Acetoacetyl-CoA (R00238, EC 2.3.1.16). Catalysed by acetyl-CoA acyltransferase: fadA, fadI.
